Organism: Sus scrofa

Inferred computationally, by protein orthology, from the curated human pathway; names of forms and residue numbers follow that pathway's proteins.

Steps:

1. Activated PCLG1 dissociates from NTRK2
Reaction: BDNF,NTF4:p-5Y-NTRK2:p-4Y-PLCG1 => phospho-PLCG1 {O4'-phospho-L-tyrosine at 472, O4'-phospho-L-tyrosine at 771, O4'-phospho-L-tyrosine at 783, O4'-phospho-L-tyrosine at 1253} + BDNF,NTF4:p-5Y-NTRK2
Location: plasma membrane
Where:
  BDNF,NTF4:p-5Y-NTRK2:p-4Y-PLCG1 = complex of phospho-PLCG1 {O4'-phospho-L-tyrosine at 472, O4'-phospho-L-tyrosine at 771, O4'-phospho-L-tyrosine at 783, O4'-phospho-L-tyrosine at 1253}, BDNF,NTF4:p-5Y-NTRK2
  BDNF,NTF4:p-5Y-NTRK2 = any of BDNF:p-5Y-NTRK2 homodimer, NTF4:p-5Y-NTRK2 homodimer
  BDNF:p-5Y-NTRK2 homodimer = complex of p-5Y-NTRK2, BDNF:p-5Y-NTRK2
  p-5Y-NTRK2: with O4'-phospho-L-tyrosine at 516, O4'-phospho-L-tyrosine at 702, O4'-phospho-L-tyrosine at 706, O4'-phospho-L-tyrosine at 707, O4'-phospho-L-tyrosine at 817
  BDNF:p-5Y-NTRK2 = complex of p-5Y-NTRK2, BDNF homodimer
  BDNF homodimer = complex of 2 BDNF
  NTF4:p-5Y-NTRK2 homodimer = complex of p-5Y-NTRK2, NTF4:p-5Y-NTRK2
  NTF4:p-5Y-NTRK2 = complex of NTF4 homodimer, p-5Y-NTRK2
  NTF4 homodimer = complex of 2 NTF4
Evidence (PubMed): 10579907

Genes (4): BDNF, NTF4, NTRK2, PLCG1

Name of the pathway: Activated NTRK2 signals through PLCG1
Reactome R-SSC-9026527; GO: neurotrophin TRK receptor signaling pathway (GO:0048011)

Part of: Signaling by NTRK2 (TRKB)

Evidence (PubMed): 11432792, 8627351, 10533983, 10486198, 9728915, 12367511